Hydrogen sulfide biosynthesis in Actinomadura spongiicola

Class: Sulfur metabolism. Proteins placed by automatic annotation (unreviewed entries).

Sub-pathway: sulfite from sulfate
Step 2 of 3: adenylyl-sulfate kinase (EC 2.7.1.25). Genes: cysC (D0T12_14195, A0A372GH28)
  adenosine 5'-phosphosulfate + ATP = 3'-phosphoadenylyl sulfate + ADP + H(+) [RHEA:24152]
